A KEGG organism pathway
Organism: Azonexus hydrophilus (Prokaryotes > Bacteria > Betaproteobacteria > Azonexus)
The steps and any description are KEGG's general ones. This genome's genes are matched to them by orthology.

Reaction sequence 1:
Step 1: Pyruvate + Thiamin diphosphate => 2-(alpha-Hydroxyethyl)thiamine diphosphate. Pyruvate + Thiamin diphosphate <=> 2-(alpha-Hydroxyethyl)thiamine diphosphate + CO2 (R00014, EC 1.2.4.1). Catalysed by pyruvate dehydrogenase E1 component: aceE (AADV58_04090).
Step 2: 2-(alpha-Hydroxyethyl)thiamine diphosphate + Enzyme N6-(lipoyl)lysine <=> [Dihydrolipoyllysine-residue acetyltransferase] S-acetyldihydrolipoyllysine + Thiamin diphosphate (R03270, EC 1.2.4.1). Catalysed by pyruvate dehydrogenase E1 component: aceE.
Step 3: [Dihydrolipoyllysine-residue acetyltransferase] S-acetyldihydrolipoyllysine => Acetyl-CoA + Enzyme N6-(dihydrolipoyl)lysine. Acetyl-CoA + Enzyme N6-(dihydrolipoyl)lysine <=> CoA + [Dihydrolipoyllysine-residue acetyltransferase] S-acetyldihydrolipoyllysine (R02569, EC 2.3.1.12). Catalysed by pyruvate dehydrogenase E2 component (dihydrolipoyllysine-residue acetyltransferase): aceF (AADV58_04085).
  Alternative to steps 1-3: Pyruvate => Acetyl-CoA. Pyruvate + CoA + NAD+ <=> Acetyl-CoA + CO2 + NADH + H+ (R00209, EC 1.2.1.104). Catalysed by pyruvate dehydrogenase E1 component: aceE; dihydrolipoyl dehydrogenase: lpdA (AADV58_04080), lpdA (AADV58_11905); pyruvate dehydrogenase E2 component (dihydrolipoyllysine-residue acetyltransferase): aceF.
Step 4: Enzyme N6-(dihydrolipoyl)lysine <=> Enzyme N6-(lipoyl)lysine. Enzyme N6-(dihydrolipoyl)lysine + NAD+ <=> Enzyme N6-(lipoyl)lysine + NADH + H+ (R07618, EC 1.8.1.4). Catalysed by dihydrolipoyl dehydrogenase: lpdA.

Reaction sequence 2:
Step 1: Octanoyl-[acp] => [Lipoyl-carrier protein E2]-N6-octanoyl-L-lysine. Octanoyl-[acp] + Lipoyl-carrier protein E2 <=> [Lipoyl-carrier protein E2]-N6-octanoyl-L-lysine + Acyl-carrier protein (R12427, EC 2.3.1.181). Catalysed by lipoyl(octanoyl) transferase: lipB (AADV58_00075).
Step 2: [Lipoyl-carrier protein E2]-N6-octanoyl-L-lysine => Enzyme N6-(dihydrolipoyl)lysine. [Lipoyl-carrier protein E2]-N6-octanoyl-L-lysine + [Fe-S] cluster scaffold protein carrying a [4Fe-4S]2+ cluster + 2 S-Adenosyl-L-methionine + 2 Reduced [2Fe-2S] ferredoxin + 8 H+ <=> Enzyme N6-(dihydrolipoyl)lysine + [Fe-S] cluster scaffold protein + 2 Hydrogen sulfide + 4 Fe2+ + 2 L-Methionine + 2 5'-Deoxyadenosine + 2 Oxidized [2Fe-2S] ferredoxin (R12423, EC 2.8.1.8). Catalysed by lipoyl synthase: lipA (AADV58_00080).
Step 3: From the substrate of step 1: Octanoyl-[acp] => [Glycine cleavage system H]-N6-octanoyl-L-lysine. Octanoyl-[acp] + Glycine cleavage system H <=> [Glycine cleavage system H]-N6-octanoyl-L-lysine + Acyl-carrier protein (R12428, EC 2.3.1.181). Catalysed by lipoyl(octanoyl) transferase: lipB.
Step 4: [Glycine cleavage system H]-N6-octanoyl-L-lysine => Dihydrolipoylprotein. [Glycine cleavage system H]-N6-octanoyl-L-lysine + [Fe-S] cluster scaffold protein carrying a [4Fe-4S]2+ cluster + 2 S-Adenosyl-L-methionine + 2 Reduced [2Fe-2S] ferredoxin + 8 H+ <=> Dihydrolipoylprotein + [Fe-S] cluster scaffold protein + 2 Hydrogen sulfide + 4 Fe2+ + 2 L-Methionine + 2 5'-Deoxyadenosine + 2 Oxidized [2Fe-2S] ferredoxin (R12424, EC 2.8.1.8). Catalysed by lipoyl synthase: lipA.

Reaction sequence 3:
Step 1: Glycine + Lipoylprotein <=> [Protein]-S8-aminomethyldihydrolipoyllysine + CO2 (R03425, EC 1.4.4.2). Catalysed by glycine cleavage system P protein (glycine dehydrogenase): gcvP (AADV58_08765).
Step 2: [Protein]-S8-aminomethyldihydrolipoyllysine + Tetrahydrofolate <=> Dihydrolipoylprotein + 5,10-Methylenetetrahydrofolate + Ammonia (R04125, EC 2.1.2.10). Catalysed by glycine cleavage system T protein (aminomethyltransferase): gcvT (AADV58_08775).
Step 3: Dihydrolipoylprotein <=> Lipoylprotein. Dihydrolipoylprotein + NAD+ <=> Lipoylprotein + NADH + H+ (R03815, EC 1.8.1.4). Catalysed by dihydrolipoyl dehydrogenase: lpdA.
Step 4: From the substrate of step 2: Glycine + Tetrahydrofolate => Ammonia + 5,10-Methylenetetrahydrofolate. Glycine + Tetrahydrofolate + NAD+ <=> 5,10-Methylenetetrahydrofolate + Ammonia + CO2 + NADH + H+ (R01221, EC 1.4.1.27). Catalysed by glycine cleavage system P protein (glycine dehydrogenase): gcvP; dihydrolipoyl dehydrogenase: lpdA; glycine cleavage system T protein (aminomethyltransferase): gcvT; glycine cleavage system H protein: AADV58_01270, gcvH (AADV58_08770).

Further reactions:
  2-Oxoglutarate + Thiamin diphosphate => 3-Carboxy-1-hydroxypropyl-ThPP. 2-Oxoglutarate + Thiamin diphosphate <=> 3-Carboxy-1-hydroxypropyl-ThPP + CO2 (R00621, EC 1.2.4.2). Catalysed by 2-oxoglutarate dehydrogenase E1 component: AADV58_11915.
  3-Carboxy-1-hydroxypropyl-ThPP + Enzyme N6-(lipoyl)lysine <=> [Dihydrolipoyllysine-residue succinyltransferase] S-succinyldihydrolipoyllysine + Thiamin diphosphate (R03316, EC 1.2.4.2). Catalysed by 2-oxoglutarate dehydrogenase E1 component: AADV58_11915.
  [Dihydrolipoyllysine-residue succinyltransferase] S-glutaryldihydrolipoyllysine => Enzyme N6-(dihydrolipoyl)lysine + Glutaryl-CoA. Glutaryl-CoA + Enzyme N6-(dihydrolipoyl)lysine <=> CoA + [Dihydrolipoyllysine-residue succinyltransferase] S-glutaryldihydrolipoyllysine (R02571, EC 2.3.1.61). Catalysed by 2-oxoglutarate dehydrogenase E2 component (dihydrolipoamide succinyltransferase): odhB (AADV58_11910).
  [Dihydrolipoyllysine-residue succinyltransferase] S-succinyldihydrolipoyllysine => Succinyl-CoA + Enzyme N6-(dihydrolipoyl)lysine. Succinyl-CoA + Enzyme N6-(dihydrolipoyl)lysine <=> CoA + [Dihydrolipoyllysine-residue succinyltransferase] S-succinyldihydrolipoyllysine (R02570, EC 2.3.1.61). Catalysed by 2-oxoglutarate dehydrogenase E2 component (dihydrolipoamide succinyltransferase): odhB.

This pathway is Lipoic acid metabolism - Azonexus hydrophilus.
KEGG pathway ahv00785
Class: Metabolism > Metabolism of cofactors and vitamins

Modules complete in this genome:
  Glycine cleavage system (M00621)
  Pyruvate oxidation, pyruvate => acetyl-CoA (M00307)
  Lipoic acid biosynthesis, plants and bacteria, octanoyl-ACP => dihydrolipoyl-E2/H (M00881)
